Pyruvate metabolism in Hymenobacter glacialis CCM 8648
Subsystem of EMBL GEMs Hymenobacter glacialis CCM 8648, a genome-scale metabolic model of Hymenobacter glacialis CCM 8648. It holds 3 reactions and 2 genes.
The model file names no subsystems; reactions are grouped by the subsystem or pathway that their identifiers have in BiGG, VMH, KEGG or MetaCyc, so a group may be only a fragment of its pathway.

- Acetate + ATP + CoA => Acetyl-CoA + AMP + Diphosphate in the cytosol. Acetyl-CoA synthetase (EC 6.2.1.1), encoded by WP_070731752.1.
- FAD + L-Malate => FADH2 + Oxaloacetate in the cytosol. (S)-Malate:(acceptor) oxidoreductase (EC 1.1.5.4), encoded by WP_070732222.1.
- L-Lactate <=> D-Lactate in the cytosol. Lactate racemase (EC 5.1.2.1), no gene assigned.